Target: TMEM184B
Organism: Homo sapiens
Evidence: text mining, prediction, high-throughput screens or automatic expansion of pathway diagrams; not curated as such by hand
Identifier: Q9Y519
Protein name: Transmembrane protein 184B

Text-mined or predicted regulation:
1. Transcription factors without a cited paper, each regulates transcription of TMEM184B: CEBPA, CTCF, EGR1, ESR1, FOS, FOXA1, FOXP1, GATA2, HNF4A, MITF, STAT1, TFAP2C [PAZAR, DoRothEA confidence D]; ETS1 [PAZAR, ReMap, DoRothEA confidence B]; FOXP2, HOXA9, KLF4, KLF6, SNAI2, ZC3H8, ZEB1 [ReMap, DoRothEA confidence D]